EMBL GEMs Corynebacterium maris DSM 45190: Murein Recycling
Organism: Corynebacterium maris DSM 45190
4 reactions and 2 genes.
The model file names no subsystems; reactions are grouped by the subsystem or pathway that their identifiers have in BiGG, VMH, KEGG or MetaCyc, so a group may be only a fragment of its pathway.

1. D-alanine-D-alanine dipeptidase, EC 3.4.13.22
   D-Alanyl-D-alanine + H2O => 2 D-Alanine  (cytosol)
   Genes: WP_020934040.1

2. Murein D,D-endopeptidase (murein4px4p) (periplasm)
   H2O + Two disacharide linked murein units, tetrapeptide corsslinked tetrapeptide (A2pm->D-ala) (middle of chain) => Two linked disacharide tetrapeptide murein units (uncrosslinked, middle of chain)  (periplasm)
   Genes: WP_041631889.1

3. Murein lytic transglycosylase (murein4p4p) (periplasm)
   Two linked disacharide tetrapeptide murein units (uncrosslinked, middle of chain) => 2 N-Acetyl-D-glucosamine(anhydrous)N-Acetylmuramyl-tetrapeptide  (periplasm)

4. N-Acetyl-D-glucosamine(anhydrous)N-Acetylmuramyl-tetrapeptide amidase (periplasm)
   N-Acetyl-D-glucosamine(anhydrous)N-Acetylmuramyl-tetrapeptide + H2O => L-alanine-D-glutamate-meso-2,6-diaminoheptanedioate-D-alanine + N-Acetyl-D-glucosamine(anhydrous)N-Acetylmuramic acid  (periplasm)

Genes: WP_020934040.1, WP_041631889.1